3,5-dimethoxytoluene biosynthesis

Organism: Prunus persica
Source: PpersicaCyc enzyme list, placed on PMN pathways by enzyme name (computationally predicted pathway/genome database)

Steps:
1. S-adenosyl-L-methionine + orcinol => H+ + 3-methoxy 5 hydroxytoluene + S-adenosyl-L-homocysteine (EC 2.1.1.6; RXN-9017)
   enzyme: orcinol O-methyltransferase, encoded by Prupe.4G253200, Prupe.3G129000, Prupe.4G054200, Prupe.4G252900, Prupe.3G129100, Prupe.3G120200, Prupe.3G129600, Prupe.3G129800, Prupe.3G119100, Prupe.3G129400, Prupe.3G119700, Prupe.4G253300, Prupe.3G129200, Prupe.3G119800, Prupe.3G127600
2. S-adenosyl-L-methionine + 3-methoxy 5 hydroxytoluene => H+ + 3,5-dimethoxytoluene + S-adenosyl-L-homocysteine (EC 2.1.1.-; RXN-9018)
   enzyme: 3-methoxy-5-hydroxytoluene O-methyltransferase, encoded by Prupe.4G253200, Prupe.3G129000, Prupe.4G054200, Prupe.4G252900, Prupe.3G129100, Prupe.3G120200, Prupe.3G129600, Prupe.3G129800, Prupe.3G119100, Prupe.3G129400, Prupe.3G119700, Prupe.4G253300, Prupe.3G119800, Prupe.3G127600

Genes (15): Prupe.4G253200, Prupe.3G129000, Prupe.4G054200, Prupe.4G252900, Prupe.3G129100, Prupe.3G120200, Prupe.3G129600, Prupe.3G129800, Prupe.3G119100, Prupe.3G129400, Prupe.3G119700, Prupe.4G253300, Prupe.3G129200, Prupe.3G119800, Prupe.3G127600

Identifier: PWY-7076
Synonyms: DMT biosynthesis
Pathway class: Aromatic Compound Biosynthesis; Aroma Compound Biosynthesis
Expected taxonomic range: Spermatophyta
Expected taxonomic range: Spermatophyta
References: PMID 12123815, 16233496, 12177504, 16361520, 18413608

Summary (from the reference record of this pathway):
Research in floral scent has been intensified over the last few decades indicating its importance for biological (pollination, defense), economical (perfume) and breeding (ornamental plants) purposes. Currently, 1719 volatile compounds involved in emitting floral scent comprising 991 species from 90 families and 38 orders have been listed. Amongst them roses with more than 25.000 cultivars make up an important part and research on scent, color and durability has shed some light on the biosynthesis of the main scents found in roses [PMID 12123815] [PMID 16233496] [PMID 12177504]. Modern roses have been derived from European and Chinese roses, all of them being different in the chemical compounds they emit as scent. Chinese roses produce aromatic compounds such as 3,5-dimethoxytoluene (DMT) (this pathway) and 1,3,5-trimethoxybenzene (TMB) (see 1,3,5-trimethoxybenzene biosynthesis) whereas European roses predominantly emit 2-phenylethanol (see phenylethanol biosynthesis) and monoterpenes. In modern roses as a result of a long and intensive history of breeding, both 1,3,5-trimethoxybenzene and 3,5-dimethoxytoluene occur emanating the typical "tea aroma' scent [PMID 16361520] [PMID 18413608]. A number of O-methyltransferases have been identified which catalyze in vitro the two steps of the DMT pathway. It has been demonstrated that in dependence of the availability of substrates the orcinol O-methyltransferases (OOMT's) carry out steps in both DMT- and 1,3,5-trimethoxybenzene biosynthesis which underlines their enzymatic multifunctionality. Based upon the different catalytic properties of OOMT1 and OOMT2 from Rose x hybrid [PMID 12177504] the sequential methylation of orcinol to 3,5-dimethoxytoluene could be demonstrated. Interestingly, only a single amino acid polymorphism in the phenolic substrate binding site seems to be responsible for the different catalytic efficiency of OMT1 and OMT2 towards their preferred substrates [PMID 18413608]. Other orcinol O-methyltransferases were involved in the formation of 3-methoxy-5-hydroxytoluene (this pathway) as well as in the formation of 3,5-dimethoxyphenol (see 1,3,5-trimethoxybenzene biosynthesis) [PMID 12123815] indicating their possible involvement in both pathways.
